Tricarboxylic acid cycle in Pseudorhodobacter antarcticus

Class: Carbohydrate metabolism. Proteins placed by automatic annotation (unreviewed entries).

Sub-pathway: isocitrate from oxaloacetate
Step 1 of 2: citrate synthase (unknown stereospecificity) (EC 2.3.3.16); citrate (Si)-synthase (EC 2.3.3.1). Genes: SAMN05216227_100740 (A0A1H8DKJ2)
  oxaloacetate + acetyl-CoA + H2O = citrate + CoA + H(+) [RHEA:16845]
Step 2 of 2: aconitate hydratase (EC 4.2.1.3); 2-methylisocitrate dehydratase (EC 4.2.1.99). Genes: SAMN05216227_100685 (A0A1H8D5T8)
  citrate = D-threo-isocitrate [RHEA:10336]
  (2S,3R)-3-hydroxybutane-1,2,3-tricarboxylate = 2-methyl-cis-aconitate + H2O [RHEA:17941]

Sub-pathway: succinate from succinyl-CoA (ligase route)
Step 1 of 1: succinate--CoA ligase (ADP-forming) (EC 6.2.1.5); succinate--CoA ligase (GDP-forming) (EC 6.2.1.4). Genes: sucD (SAMN05216227_102527, A0A1H8JG98)
  succinate + ATP + CoA = succinyl-CoA + ADP + phosphate [RHEA:17661]
  GTP + succinate + CoA = succinyl-CoA + GDP + phosphate [RHEA:22120]
Step 1 of 1: succinate--CoA ligase (ADP-forming) (EC 6.2.1.5); succinate--CoA ligase (GDP-forming) (EC 6.2.1.4); malate--CoA ligase (EC 6.2.1.9). Genes: sucC (SAMN05216227_102525, A0A1H8JGY7)
  succinate + ATP + CoA = succinyl-CoA + ADP + phosphate [RHEA:17661]
  GTP + succinate + CoA = succinyl-CoA + GDP + phosphate [RHEA:22120]
  (S)-malate + ATP + CoA = (S)-malyl-CoA + ADP + phosphate [RHEA:26193]

Sub-pathway: fumarate from succinate (eukaryal route)
Step 1 of 1: succinate dehydrogenase (EC 1.3.5.1). Genes: SAMN05216227_102514 (A0A1H8JFA4), SAMN05216227_102511 (A0A1H8JGF1)
  a quinone + succinate = fumarate + a quinol [RHEA:40523]

Sub-pathway: (S)-malate from fumarate
Step 1 of 1: fumarate hydratase (EC 4.2.1.2). Genes: fumC (SAMN05216227_100637, A0A1H8D326)
  (S)-malate = fumarate + H2O [RHEA:12460]

Not placed at a step:
Other members. Genes: SAMN05216227_102515 (A0A1H8JG70)
